1,6-anhydro-N-acetylmuramate degradation in Devosia epidermidihirudinis

Class: Amino-sugar metabolism. Proteins placed by automatic annotation (unreviewed entries).

Member: anhydro-N-acetylmuramic acid kinase (EC 2.7.1.170). Genes: anmK (WH87_16010, A0A0F5Q6L4)
  1,6-anhydro-N-acetyl-beta-muramate + ATP + H2O = N-acetyl-D-muramate 6-phosphate + ADP + H(+) [RHEA:24952]
Member: N-acetylmuramic acid 6-phosphate etherase (EC 4.2.1.126). Genes: murQ (WH87_15980, A0A0F5Q6B8)
  N-acetyl-D-muramate 6-phosphate + H2O = N-acetyl-D-glucosamine 6-phosphate + (R)-lactate [RHEA:26410]
